MapMan bin: Cytoskeleton organisation > microfilament network > actin polymerisation > actin capping protein heterodimer > component alpha
Species: Brassica napus
Database: MapMan bin assignment (PLAZA 5.0)
Identifier: 20.2.2.7.1
Parent bin: Cytoskeleton organisation > microfilament network > actin polymerisation > actin capping protein heterodimer

Genes assigned to this bin (3):
- A03p34170
- BNapus_Darmor_BZH_scaffold_114p00020
- C03p41560
